Mitochondrial fatty acid beta-oxidation in Cyclopterus lumpus

Class: Lipid metabolism. Proteins placed by automatic annotation (unreviewed entries).

Member: medium-chain acyl-CoA dehydrogenase (EC 1.3.8.7). Genes: LOC117746097 (A0A8C2WLX2)
  hexanoyl-CoA + oxidized [electron-transfer flavoprotein] + H(+) = (2E)-hexenoyl-CoA + reduced [electron-transfer flavoprotein] [RHEA:43464]
  oxidized [electron-transfer flavoprotein] + hexadecanoyl-CoA + H(+) = (2E)-hexadecenoyl-CoA + reduced [electron-transfer flavoprotein] [RHEA:43448]
  tetradecanoyl-CoA + oxidized [electron-transfer flavoprotein] + H(+) = (2E)-tetradecenoyl-CoA + reduced [electron-transfer flavoprotein] [RHEA:47316]
  dodecanoyl-CoA + oxidized [electron-transfer flavoprotein] + H(+) = (2E)-dodecenoyl-CoA + reduced [electron-transfer flavoprotein] [RHEA:47296]
  a medium-chain 2,3-saturated fatty acyl-CoA + oxidized [electron-transfer flavoprotein] + H(+) = a medium-chain (2E)-enoyl-CoA + reduced [electron-transfer flavoprotein] [RHEA:14477]
  pentanoyl-CoA + oxidized [electron-transfer flavoprotein] + H(+) = (2E)-pentenoyl-CoA + reduced [electron-transfer flavoprotein] [RHEA:43456]
  decanoyl-CoA + oxidized [electron-transfer flavoprotein] + H(+) = (2E)-decenoyl-CoA + reduced [electron-transfer flavoprotein] [RHEA:48176]
  octanoyl-CoA + oxidized [electron-transfer flavoprotein] + H(+) = (2E)-octenoyl-CoA + reduced [electron-transfer flavoprotein] [RHEA:48180]
Member: long-chain-acyl-CoA dehydrogenase (EC 1.3.8.8). Genes: acadl (A0A8C2XQP9)
  hexanoyl-CoA + oxidized [electron-transfer flavoprotein] + H(+) = (2E)-hexenoyl-CoA + reduced [electron-transfer flavoprotein] [RHEA:43464]
  oxidized [electron-transfer flavoprotein] + hexadecanoyl-CoA + H(+) = (2E)-hexadecenoyl-CoA + reduced [electron-transfer flavoprotein] [RHEA:43448]
  tetradecanoyl-CoA + oxidized [electron-transfer flavoprotein] + H(+) = (2E)-tetradecenoyl-CoA + reduced [electron-transfer flavoprotein] [RHEA:47316]
  dodecanoyl-CoA + oxidized [electron-transfer flavoprotein] + H(+) = (2E)-dodecenoyl-CoA + reduced [electron-transfer flavoprotein] [RHEA:47296]
  decanoyl-CoA + oxidized [electron-transfer flavoprotein] + H(+) = (2E)-decenoyl-CoA + reduced [electron-transfer flavoprotein] [RHEA:48176]
  octanoyl-CoA + oxidized [electron-transfer flavoprotein] + H(+) = (2E)-octenoyl-CoA + reduced [electron-transfer flavoprotein] [RHEA:48180]
  oxidized [electron-transfer flavoprotein] + (9Z)-octadecenoyl-CoA + H(+) = (2E,9Z)-octadecadienoyl-CoA + reduced [electron-transfer flavoprotein] [RHEA:47300]
  octadecanoyl-CoA + oxidized [electron-transfer flavoprotein] + H(+) = (2E)-octadecenoyl-CoA + reduced [electron-transfer flavoprotein] [RHEA:47240]
  eicosanoyl-CoA + oxidized [electron-transfer flavoprotein] + H(+) = (2E)-eicosenoyl-CoA + reduced [electron-transfer flavoprotein] [RHEA:47236]
  a long-chain 2,3-saturated fatty acyl-CoA + oxidized [electron-transfer flavoprotein] + H(+) = a long-chain (2E)-enoyl-CoA + reduced [electron-transfer flavoprotein] [RHEA:17721]
  (5Z)-tetradecenoyl-CoA + oxidized [electron-transfer flavoprotein] + H(+) = (2E,5Z)-tetradecadienoyl-CoA + reduced [electron-transfer flavoprotein] [RHEA:47448]
  docosanoyl-CoA + oxidized [electron-transfer flavoprotein] + H(+) = (2E)-docosenoyl-CoA + reduced [electron-transfer flavoprotein] [RHEA:47228]
  tetracosanoyl-CoA + oxidized [electron-transfer flavoprotein] + H(+) = (2E)-tetracosenoyl-CoA + reduced [electron-transfer flavoprotein] [RHEA:47232]
Member: medium-chain acyl-CoA dehydrogenase (EC 1.3.8.7). Genes: LOC117746097 (A0A8C2WD27)
  hexanoyl-CoA + oxidized [electron-transfer flavoprotein] + H(+) = (2E)-hexenoyl-CoA + reduced [electron-transfer flavoprotein] [RHEA:43464]
  tetradecanoyl-CoA + oxidized [electron-transfer flavoprotein] + H(+) = (2E)-tetradecenoyl-CoA + reduced [electron-transfer flavoprotein] [RHEA:47316]
  oxidized [electron-transfer flavoprotein] + hexadecanoyl-CoA + H(+) = (2E)-hexadecenoyl-CoA + reduced [electron-transfer flavoprotein] [RHEA:43448]
  dodecanoyl-CoA + oxidized [electron-transfer flavoprotein] + H(+) = (2E)-dodecenoyl-CoA + reduced [electron-transfer flavoprotein] [RHEA:47296]
  a medium-chain 2,3-saturated fatty acyl-CoA + oxidized [electron-transfer flavoprotein] + H(+) = a medium-chain (2E)-enoyl-CoA + reduced [electron-transfer flavoprotein] [RHEA:14477]
  pentanoyl-CoA + oxidized [electron-transfer flavoprotein] + H(+) = (2E)-pentenoyl-CoA + reduced [electron-transfer flavoprotein] [RHEA:43456]
  decanoyl-CoA + oxidized [electron-transfer flavoprotein] + H(+) = (2E)-decenoyl-CoA + reduced [electron-transfer flavoprotein] [RHEA:48176]
  octanoyl-CoA + oxidized [electron-transfer flavoprotein] + H(+) = (2E)-octenoyl-CoA + reduced [electron-transfer flavoprotein] [RHEA:48180]
Member: long-chain-acyl-CoA dehydrogenase (EC 1.3.8.8). Genes: acadl (A0A8C2XQ26)
  hexanoyl-CoA + oxidized [electron-transfer flavoprotein] + H(+) = (2E)-hexenoyl-CoA + reduced [electron-transfer flavoprotein] [RHEA:43464]
  tetradecanoyl-CoA + oxidized [electron-transfer flavoprotein] + H(+) = (2E)-tetradecenoyl-CoA + reduced [electron-transfer flavoprotein] [RHEA:47316]
  oxidized [electron-transfer flavoprotein] + hexadecanoyl-CoA + H(+) = (2E)-hexadecenoyl-CoA + reduced [electron-transfer flavoprotein] [RHEA:43448]
  dodecanoyl-CoA + oxidized [electron-transfer flavoprotein] + H(+) = (2E)-dodecenoyl-CoA + reduced [electron-transfer flavoprotein] [RHEA:47296]
  decanoyl-CoA + oxidized [electron-transfer flavoprotein] + H(+) = (2E)-decenoyl-CoA + reduced [electron-transfer flavoprotein] [RHEA:48176]
  octanoyl-CoA + oxidized [electron-transfer flavoprotein] + H(+) = (2E)-octenoyl-CoA + reduced [electron-transfer flavoprotein] [RHEA:48180]
  eicosanoyl-CoA + oxidized [electron-transfer flavoprotein] + H(+) = (2E)-eicosenoyl-CoA + reduced [electron-transfer flavoprotein] [RHEA:47236]
  oxidized [electron-transfer flavoprotein] + (9Z)-octadecenoyl-CoA + H(+) = (2E,9Z)-octadecadienoyl-CoA + reduced [electron-transfer flavoprotein] [RHEA:47300]
  octadecanoyl-CoA + oxidized [electron-transfer flavoprotein] + H(+) = (2E)-octadecenoyl-CoA + reduced [electron-transfer flavoprotein] [RHEA:47240]
  a long-chain 2,3-saturated fatty acyl-CoA + oxidized [electron-transfer flavoprotein] + H(+) = a long-chain (2E)-enoyl-CoA + reduced [electron-transfer flavoprotein] [RHEA:17721]
  (5Z)-tetradecenoyl-CoA + oxidized [electron-transfer flavoprotein] + H(+) = (2E,5Z)-tetradecadienoyl-CoA + reduced [electron-transfer flavoprotein] [RHEA:47448]
  docosanoyl-CoA + oxidized [electron-transfer flavoprotein] + H(+) = (2E)-docosenoyl-CoA + reduced [electron-transfer flavoprotein] [RHEA:47228]
  tetracosanoyl-CoA + oxidized [electron-transfer flavoprotein] + H(+) = (2E)-tetracosenoyl-CoA + reduced [electron-transfer flavoprotein] [RHEA:47232]
